Cellular respiration > glycolysis > cytosolic glycolysis > enolase
Ostreococcus lucimarinus, MapMan bin assignment (Mercator4 X4, Ensembl Plants 39)

Identifier: 2.1.1.7
Parent bin: Cellular respiration > glycolysis > cytosolic glycolysis

Genes assigned to this bin (1):
- OSTLU_28765 (predicted protein)
